One subsystem of EMBL GEMs Corynebacterium freneyi DNF00450, a genome-scale metabolic model of Corynebacterium freneyi DNF00450: 4 reactions and 3 genes.
The model file names no subsystems; reactions are grouped by the subsystem or pathway that their identifiers have in BiGG, VMH, KEGG or MetaCyc, so a group may be only a fragment of its pathway.

- Fumarate + Menaquinol 6 -> Succinate + Menaquinone 6 in the cytosol. FRD5 (EC 1.3.99.1), no gene assigned.
- ATP + Bicarbonate + Pyruvate -> ADP + H+ + Oxaloacetate + Phosphate in the cytosol. Pyruvate carboxylase (EC 6.4.1.1), encoded by WP_084082735.1 or WP_084082754.1.
- Nicotinamide adenine dinucleotide + Dihydrolipoamide -> H+ + Nicotinamide adenine dinucleotide - reduced + Lipoamide in the cytosol. Pyruvate dehydrogenase (dihydrolipoamide dehydrogenase) reversible (EC 1.8.1.4), encoded by WP_052054269.1.
- 2-Oxoglutarate + H+ + Lipoamide <-> CO2 + S Succinyldihydrolipoamide in the cytosol. Oxoglutarate dehydrogenase (lipoamide) (EC 1.2.4.2), no gene assigned.

Subsystem: TCA cycle